Regulon: LOC_Os04g57340 targets (part 1 of 2)
Species: Oryza sativa Japonica Group
Database: PlantRegMap
Family: ERF
Method: promoter motif matches that lie in conserved elements or pass the FunTFBS conservation filter

Targets with a functional binding site (FunTFBS) (1481):
LOC_Os02g15610 LOC_Os03g64080 LOC_Os06g11930 LOC_Os03g51790 LOC_Os12g40860 LOC_Os03g18340 LOC_Os10g36760 LOC_Os11g24590 LOC_Os03g37440 LOC_Os08g12960 LOC_Os06g09810 LOC_Os03g57530 LOC_Os09g33920 LOC_Os10g10140 LOC_Os12g15560 LOC_Os10g05550 LOC_Os12g35490 LOC_Os01g46040 LOC_Os11g06690 LOC_Os03g03470 LOC_Os02g12570 LOC_Os04g40380 LOC_Os12g13460 LOC_Os04g51630 LOC_Os08g24740
LOC_Os12g33180 LOC_Os01g21490 LOC_Os07g10610 LOC_Os12g04160 LOC_Os05g01590 LOC_Os09g17870 LOC_Os03g46740 LOC_Os09g31060 LOC_Os07g06240 LOC_Os12g07980 LOC_Os02g04420 LOC_Os02g30840 LOC_Os04g10219 LOC_Os01g42510 LOC_Os02g12290 LOC_Os02g17840 LOC_Os02g40880 LOC_Os03g58280 LOC_Os06g42205 LOC_Os10g30640 LOC_Os04g15790 LOC_Os01g06040 LOC_Os03g44890 LOC_Os02g56014 LOC_Os04g57490
LOC_Os01g36860 LOC_Os09g29750 LOC_Os01g15800 LOC_Os08g03640 LOC_Os07g22210 LOC_Os10g42800 LOC_Os02g16600 LOC_Os01g07340 LOC_Os01g70010 LOC_Os06g04830 LOC_Os11g12590 LOC_Os07g44630 ChrSy.fgenesh.gene.24 LOC_Os04g41300 LOC_Os04g23830 LOC_Os04g43550 LOC_Os11g07480 LOC_Os01g51620 LOC_Os01g10230 LOC_Os05g38580 LOC_Os09g38740 LOC_Os02g56130 LOC_Os07g11790 LOC_Os05g31390 LOC_Os03g22610
LOC_Os03g31790 LOC_Os03g19480 LOC_Os02g51140 LOC_Os03g05225 LOC_Os05g49980 LOC_Os01g16930 LOC_Os05g40730 LOC_Os06g30850 LOC_Os02g14150 LOC_Os06g45970 LOC_Os09g34000 LOC_Os06g02160 LOC_Os03g14070 LOC_Os08g18860 LOC_Os08g05460 LOC_Os05g10754 LOC_Os05g51830 LOC_Os03g38930 LOC_Os06g45390 LOC_Os05g08360 LOC_Os12g31660 LOC_Os07g46720 LOC_Os08g30360 LOC_Os06g06720 LOC_Os01g12880
LOC_Os03g08810 LOC_Os08g37310 LOC_Os11g06670 LOC_Os03g17440 LOC_Os07g38910 LOC_Os01g06350 LOC_Os02g05790 LOC_Os01g58350 LOC_Os03g07800 LOC_Os06g50630 LOC_Os06g09400 LOC_Os09g23740 LOC_Os03g20350 LOC_Os08g16740 LOC_Os04g46610 LOC_Os03g52520 LOC_Os11g03180 LOC_Os09g20600 LOC_Os03g52760 LOC_Os08g41910 LOC_Os04g22360 LOC_Os01g06460 LOC_Os06g46000 LOC_Os01g42690 LOC_Os11g20689
LOC_Os01g25890 LOC_Os01g56120 LOC_Os06g08870 LOC_Os10g17180 LOC_Os03g52870 LOC_Os10g22070 LOC_Os03g12960 LOC_Os03g62490 LOC_Os03g03710 LOC_Os01g03940 LOC_Os06g14040 LOC_Os02g44690 LOC_Os01g68670 LOC_Os03g06990 LOC_Os04g42990 LOC_Os03g50430 LOC_Os03g14270 LOC_Os08g22354 LOC_Os07g03760 LOC_Os12g01430 LOC_Os12g42230 LOC_Os12g24480 LOC_Os02g21580 LOC_Os05g41790 LOC_Os04g01570
LOC_Os06g22690 LOC_Os01g28570 LOC_Os12g27280 LOC_Os08g40410 LOC_Os06g42730 LOC_Os12g12360 LOC_Os08g05020 LOC_Os08g16470 LOC_Os11g20270 LOC_Os02g57990 LOC_Os07g28290 LOC_Os02g19040 LOC_Os05g33644 LOC_Os06g12000 LOC_Os11g18630 LOC_Os04g38980 LOC_Os08g41810 LOC_Os10g38760 LOC_Os11g26795 LOC_Os07g37820 LOC_Os02g02390 LOC_Os02g03580 LOC_Os12g41634 LOC_Os04g55700 LOC_Os02g48470
LOC_Os09g38500 LOC_Os09g32300 LOC_Os11g42840 LOC_Os02g07730 LOC_Os04g58400 LOC_Os07g49230 LOC_Os12g42920 LOC_Os09g29760 LOC_Os04g38730 LOC_Os03g25250 LOC_Os10g28260 LOC_Os11g38550 LOC_Os07g23460 LOC_Os04g10460 LOC_Os02g50370 LOC_Os03g63260 LOC_Os01g34200 LOC_Os03g50500 LOC_Os02g51410 LOC_Os10g29640 LOC_Os04g29380 LOC_Os05g47640 LOC_Os04g48820 LOC_Os09g32540 LOC_Os02g16290
LOC_Os05g39500 LOC_Os04g45650 LOC_Os06g09050 LOC_Os10g31900 LOC_Os09g22140 LOC_Os07g39730 LOC_Os10g38420 LOC_Os01g61814 LOC_Os05g08460 LOC_Os12g04880 LOC_Os03g26490 LOC_Os07g07094 LOC_Os08g03579 LOC_Os08g42380 LOC_Os02g32460 LOC_Os12g41880 LOC_Os03g29830 LOC_Os03g09300 LOC_Os10g29130 LOC_Os03g58140 LOC_Os01g10340 LOC_Os06g13680 LOC_Os05g34640 LOC_Os01g22500 LOC_Os05g05740
LOC_Os09g36982 LOC_Os10g11640 LOC_Os04g28010 LOC_Os04g39000 LOC_Os09g25310 LOC_Os03g37620 LOC_Os12g18080 LOC_Os03g48960 LOC_Os09g35970 LOC_Os02g35950 LOC_Os07g41380 LOC_Os07g32412 LOC_Os05g03750 LOC_Os05g05580 LOC_Os04g15780 LOC_Os11g16420 LOC_Os03g34270 LOC_Os08g42910 LOC_Os07g32960 LOC_Os11g41820 LOC_Os03g06760 LOC_Os05g03510 LOC_Os07g38370 LOC_Os09g26190 LOC_Os08g42920
LOC_Os04g06734 LOC_Os12g29970 LOC_Os01g73550 LOC_Os06g20440 LOC_Os01g12270 LOC_Os02g30290 LOC_Os03g02400 LOC_Os04g52340 LOC_Os12g30500 LOC_Os04g42490 LOC_Os03g59710 LOC_Os01g15850 LOC_Os05g40720 LOC_Os01g46210 LOC_Os10g26610 LOC_Os06g47950 LOC_Os02g03230 LOC_Os08g06870 LOC_Os04g04254 LOC_Os02g56980 LOC_Os12g34850 LOC_Os02g49080 LOC_Os11g27710 LOC_Os02g56960 LOC_Os01g67134
LOC_Os06g20500 LOC_Os01g06360 LOC_Os05g39750 LOC_Os04g45750 LOC_Os05g08400 LOC_Os07g14680 LOC_Os09g08590 LOC_Os02g06440 LOC_Os08g20610 LOC_Os10g35580 LOC_Os10g34440 LOC_Os12g10920 LOC_Os12g30540 LOC_Os08g32780 LOC_Os01g58870 LOC_Os02g15010 LOC_Os12g08680 LOC_Os06g13170 LOC_Os06g11520 LOC_Os12g27480 LOC_Os11g29700 LOC_Os07g36890 LOC_Os06g42220 LOC_Os10g42170 LOC_Os07g28880
LOC_Os02g53950 LOC_Os03g58640 LOC_Os02g47430 LOC_Os09g25220 LOC_Os10g20900 LOC_Os03g02480 LOC_Os03g22460 LOC_Os04g10420 LOC_Os03g63690 LOC_Os12g33240 LOC_Os02g09690 LOC_Os11g02510 LOC_Os11g40500 LOC_Os03g26080 LOC_Os05g29150 LOC_Os02g05720 LOC_Os10g28380 LOC_Os04g21350 LOC_Os07g25360 LOC_Os11g31200 LOC_Os02g55770 LOC_Os03g06510 LOC_Os03g52020 LOC_Os03g20220 LOC_Os06g20050
LOC_Os05g38219 LOC_Os10g39900 LOC_Os07g02240 LOC_Os11g05130 LOC_Os03g10190 LOC_Os08g09400 LOC_Os03g59560 LOC_Os06g08380 LOC_Os03g48840 LOC_Os03g46190 LOC_Os02g34950 LOC_Os10g41770 LOC_Os01g13720 LOC_Os03g04410 LOC_Os08g31740 LOC_Os01g14330 LOC_Os01g40820 LOC_Os01g02860 LOC_Os03g20710 LOC_Os06g05424 LOC_Os04g33770 LOC_Os03g50380 LOC_Os07g25070 LOC_Os06g30940 LOC_Os09g12615
LOC_Os03g47260 LOC_Os10g25200 LOC_Os04g24950 LOC_Os05g48220 LOC_Os08g06270 LOC_Os06g39850 LOC_Os07g01580 LOC_Os02g15310 LOC_Os01g05680 LOC_Os07g23244 ChrSy.fgenesh.gene.6 LOC_Os01g10350 LOC_Os03g02150 LOC_Os09g26170 LOC_Os05g27950 LOC_Os02g36810 LOC_Os03g56610 LOC_Os06g37020 LOC_Os08g09900 LOC_Os06g50000 LOC_Os02g09510 LOC_Os07g37490 LOC_Os05g38210 LOC_Os09g02370 LOC_Os07g39660
LOC_Os02g09100 LOC_Os11g47494 LOC_Os12g41570 LOC_Os06g09950 LOC_Os05g08920 LOC_Os02g35230 LOC_Os08g43360 LOC_Os02g56990 LOC_Os12g04740 LOC_Os08g42390 LOC_Os01g60500 LOC_Os03g51510 LOC_Os11g19810 LOC_Os10g39990 LOC_Os11g07470 LOC_Os01g06910 LOC_Os06g48780 LOC_Os03g61790 LOC_Os08g41300 LOC_Os05g11090 LOC_Os07g49150 LOC_Os09g20530 LOC_Os02g57330 LOC_Os02g58260 LOC_Os03g26030
LOC_Os07g44730 LOC_Os10g27180 LOC_Os04g39220 LOC_Os10g32850 LOC_Os10g28230 LOC_Os03g29260 LOC_Os10g33874 LOC_Os10g40400 LOC_Os02g29700 LOC_Os07g19170 LOC_Os10g42520 LOC_Os09g20840 LOC_Os11g38400 LOC_Os10g29750 LOC_Os03g06900 LOC_Os05g41710 LOC_Os09g38370 LOC_Os05g43590 LOC_Os05g27660 LOC_Os05g10360 LOC_Os11g01660 LOC_Os07g10180 LOC_Os04g42010 LOC_Os03g21279 LOC_Os01g16890
LOC_Os01g18730 LOC_Os02g05130 LOC_Os03g17610 LOC_Os03g48490 LOC_Os02g46440 LOC_Os02g09810 LOC_Os03g50364 LOC_Os02g04430 LOC_Os05g12330 LOC_Os01g45390 LOC_Os10g40600 LOC_Os01g13660 LOC_Os06g40740 LOC_Os03g30264 LOC_Os03g32940 LOC_Os01g72590 LOC_Os04g52770 LOC_Os08g01130 LOC_Os06g37430 LOC_Os06g08300 LOC_Os11g34750 LOC_Os10g06540 LOC_Os06g31210 LOC_Os07g42610 LOC_Os08g15450
LOC_Os12g12350 LOC_Os08g02904 LOC_Os10g30760 LOC_Os07g24370 LOC_Os12g23350 LOC_Os08g38690 LOC_Os11g40230 LOC_Os04g54630 LOC_Os03g59700 LOC_Os01g71250 LOC_Os05g44550 LOC_Os01g08020 LOC_Os12g08050 LOC_Os04g33470 LOC_Os12g07010 LOC_Os03g48830 LOC_Os02g03250 LOC_Os10g02980 LOC_Os08g37960 LOC_Os05g02110 LOC_Os01g55070 LOC_Os06g45770 LOC_Os12g07680 LOC_Os05g45910 LOC_Os06g06660
LOC_Os01g52390 LOC_Os02g52934 LOC_Os01g12870 LOC_Os09g12620 LOC_Os04g38850 LOC_Os03g09030 LOC_Os01g27570 LOC_Os01g39100 LOC_Os06g39650 LOC_Os12g35580 LOC_Os02g02730 LOC_Os03g63920 LOC_Os03g20330 LOC_Os07g30240 LOC_Os10g37980 LOC_Os05g41800 LOC_Os02g07450 LOC_Os03g26070 LOC_Os07g45510 LOC_Os03g18090 LOC_Os03g53220 LOC_Os01g09665 LOC_Os12g07990 LOC_Os02g03530 LOC_Os06g38764
LOC_Os06g50770 LOC_Os02g50290 LOC_Os05g38750 LOC_Os10g22770 LOC_Os07g04200 LOC_Os06g24460 LOC_Os12g35270 LOC_Os02g20870 LOC_Os02g20844 LOC_Os03g06980 LOC_Os11g05590 LOC_Os04g14820 LOC_Os11g17290 LOC_Os09g12580 LOC_Os01g07120 LOC_Os05g51754 LOC_Os12g10450 LOC_Os09g20740 LOC_Os08g23700 LOC_Os07g22024 LOC_Os02g22070 LOC_Os01g36790 LOC_Os07g01910 LOC_Os07g31000 LOC_Os04g31880
LOC_Os08g06220 LOC_Os05g28320 LOC_Os03g18840 LOC_Os12g28870 LOC_Os07g12650 LOC_Os11g32320 LOC_Os08g19790 LOC_Os06g01810 LOC_Os12g38110 LOC_Os12g40880 LOC_Os10g37070 LOC_Os08g36690 LOC_Os01g68940 LOC_Os08g01930 LOC_Os09g24850 LOC_Os07g49200 LOC_Os03g60740 LOC_Os06g49140 LOC_Os05g41100 LOC_Os02g30060 LOC_Os08g13070 LOC_Os10g33850 LOC_Os06g08320 LOC_Os06g30390 LOC_Os03g57620
LOC_Os03g60750 LOC_Os11g46180 LOC_Os09g02070 LOC_Os12g02950 LOC_Os04g48140 LOC_Os07g02600 LOC_Os02g20880 LOC_Os11g41160 LOC_Os02g19540 LOC_Os02g21880 LOC_Os06g04660 LOC_Os06g16030 LOC_Os03g10960 LOC_Os11g26420 LOC_Os02g01110 LOC_Os06g47320 LOC_Os10g39800 LOC_Os08g31210 LOC_Os04g37690 LOC_Os03g28250 LOC_Os11g08240 LOC_Os01g18584 LOC_Os11g19900 LOC_Os11g03140 LOC_Os01g42420
LOC_Os07g36320 LOC_Os10g27190 LOC_Os04g50750 LOC_Os03g60780 LOC_Os07g25210 LOC_Os11g24600 LOC_Os06g07140 LOC_Os05g50810 LOC_Os08g06880 LOC_Os07g27630 LOC_Os04g29850 LOC_Os02g51050 LOC_Os02g58070 LOC_Os09g34910 LOC_Os07g41140 LOC_Os11g08520 LOC_Os12g34360 LOC_Os01g36390 LOC_Os11g31020 LOC_Os03g07850 LOC_Os12g41190 LOC_Os03g01770 LOC_Os08g10400 LOC_Os12g42180 LOC_Os08g15000
LOC_Os11g34330 LOC_Os12g32820 LOC_Os05g40300 LOC_Os01g59610 LOC_Os06g49150 LOC_Os06g23380 LOC_Os05g15100 LOC_Os08g13699 LOC_Os02g54700 LOC_Os02g53880 LOC_Os02g35300 LOC_Os04g36859 LOC_Os03g63250 LOC_Os03g05040 LOC_Os12g37960 LOC_Os09g25370 LOC_Os12g40560 ChrSy.fgenesh.gene.71 LOC_Os03g05430 LOC_Os04g27410 LOC_Os01g20190 LOC_Os05g10590 LOC_Os04g35580 LOC_Os06g14090 LOC_Os02g12850
LOC_Os08g06130 LOC_Os03g01900 LOC_Os09g16870 LOC_Os04g54440 LOC_Os07g08190 LOC_Os08g36570 LOC_Os02g14570 LOC_Os07g16330 LOC_Os05g05520 LOC_Os09g10630 LOC_Os07g46760 LOC_Os05g35650 LOC_Os11g32990 LOC_Os03g64190 LOC_Os08g02590 LOC_Os11g40920 LOC_Os11g22760 LOC_Os04g58055 LOC_Os08g39440 LOC_Os10g30270 LOC_Os03g64210 LOC_Os01g10790 LOC_Os04g03530 LOC_Os09g36050 LOC_Os08g28740
LOC_Os07g30620 LOC_Os05g41120 LOC_Os02g18390 LOC_Os12g06780 LOC_Os04g52760 LOC_Os12g37870 LOC_Os09g04480 LOC_Os04g37740 LOC_Os02g35060 LOC_Os04g36630 LOC_Os02g35110 LOC_Os05g38780 LOC_Os07g15590 LOC_Os04g48240 LOC_Os05g15370 LOC_Os05g42340 LOC_Os05g01860 LOC_Os10g32550 LOC_Os06g36920 LOC_Os06g24160 LOC_Os01g09720 LOC_Os07g43440 LOC_Os04g35490 LOC_Os01g16354 LOC_Os12g32240
LOC_Os07g49220 LOC_Os12g43590 LOC_Os07g48300 LOC_Os01g06990 LOC_Os11g18020 LOC_Os02g24750 LOC_Os03g22450 LOC_Os07g46420 LOC_Os11g34860 LOC_Os02g50060 LOC_Os03g01360 LOC_Os02g11940 LOC_Os04g42200 LOC_Os01g57450 LOC_Os11g38150 LOC_Os11g38930 LOC_Os02g50570 LOC_Os03g27110 LOC_Os10g10080 LOC_Os08g04440 LOC_Os06g45780 LOC_Os04g27600 LOC_Os06g07470 LOC_Os06g13220 LOC_Os01g46440
LOC_Os06g08900 LOC_Os07g13900 LOC_Os06g48350 LOC_Os07g36330 LOC_Os10g39790 LOC_Os12g18550 LOC_Os10g27174 LOC_Os02g02640 LOC_Os08g40170 LOC_Os02g51830 LOC_Os10g01710 LOC_Os08g30690 LOC_Os11g22230 LOC_Os05g50910 LOC_Os02g33090 LOC_Os03g39700 LOC_Os11g36800 LOC_Os03g41740 LOC_Os06g50780 LOC_Os02g12860 LOC_Os07g08320 LOC_Os07g35130 LOC_Os03g63730 LOC_Os01g12700 LOC_Os01g72350
LOC_Os09g15540 LOC_Os11g09630 LOC_Os06g01460 LOC_Os06g47100 LOC_Os06g05368 LOC_Os01g14890 LOC_Os02g01340 LOC_Os02g41590 LOC_Os07g48330 LOC_Os01g63720 LOC_Os09g37770 LOC_Os03g43470 LOC_Os12g24650 LOC_Os09g33992 LOC_Os02g14730 LOC_Os12g17230 LOC_Os11g24210 LOC_Os01g10260 LOC_Os10g26260 LOC_Os09g03400 LOC_Os06g21330 LOC_Os08g06040 LOC_Os12g23340 LOC_Os03g28310 LOC_Os04g46430
LOC_Os04g52240 LOC_Os04g01970 LOC_Os08g29150 LOC_Os10g02350 LOC_Os01g04730 LOC_Os06g07887 LOC_Os02g18150 LOC_Os07g04750 LOC_Os02g48530 LOC_Os09g33870 LOC_Os04g34050 LOC_Os08g32990 LOC_Os04g29400 LOC_Os06g02510 LOC_Os01g07430 LOC_Os05g14840 LOC_Os05g13870 LOC_Os03g48600 LOC_Os03g03140 LOC_Os04g10140 LOC_Os01g53440 LOC_Os02g48650 LOC_Os03g24180 LOC_Os04g20590 LOC_Os07g03230
LOC_Os03g18220 LOC_Os05g06250 LOC_Os04g57860 LOC_Os07g46620 LOC_Os10g31740 LOC_Os02g06340 LOC_Os06g07960 LOC_Os09g07150 LOC_Os09g08580 LOC_Os02g27760 LOC_Os10g42404 LOC_Os06g12300 LOC_Os09g21900 LOC_Os05g33680 LOC_Os03g53400 LOC_Os11g37510 LOC_Os07g43260 LOC_Os07g39880 LOC_Os11g08590 LOC_Os05g35580 LOC_Os12g04860 LOC_Os03g11990 LOC_Os08g44210 LOC_Os01g06290 LOC_Os11g32380
LOC_Os05g08414 LOC_Os06g32340 LOC_Os05g15600 LOC_Os10g26070 LOC_Os09g27734 LOC_Os06g39480 LOC_Os10g32580 LOC_Os01g45350 LOC_Os03g01910 LOC_Os01g46090 LOC_Os08g43640 LOC_Os05g50690 LOC_Os01g58160 LOC_Os04g37940 LOC_Os02g43930 LOC_Os02g27080 LOC_Os05g35900 LOC_Os03g52280 LOC_Os07g46690 LOC_Os08g19310 LOC_Os09g37006 LOC_Os04g48440 LOC_Os06g41800 LOC_Os05g38870 LOC_Os11g35060
LOC_Os03g58740 LOC_Os05g32310 LOC_Os05g08760 LOC_Os03g10410 LOC_Os10g34450 LOC_Os02g10450 LOC_Os07g03160 LOC_Os02g46320 LOC_Os01g14110 LOC_Os11g19180 LOC_Os06g05140 LOC_Os12g07810 LOC_Os07g10360 LOC_Os01g60430 LOC_Os11g43240 LOC_Os01g62480 LOC_Os07g42170 LOC_Os02g21670 LOC_Os11g07530 LOC_Os02g54040 LOC_Os03g53920 LOC_Os08g30830 LOC_Os03g18830 LOC_Os02g26780 LOC_Os03g21940
LOC_Os10g06730 LOC_Os12g39830 LOC_Os01g42980 LOC_Os01g28650 LOC_Os03g26960 LOC_Os11g32620 LOC_Os04g45360 LOC_Os01g43400 LOC_Os03g10180 LOC_Os01g17000 LOC_Os10g05500 LOC_Os01g45850 LOC_Os12g31490 LOC_Os01g65340 LOC_Os01g08830 LOC_Os01g53500 LOC_Os05g08740 LOC_Os11g41610 LOC_Os02g12330 LOC_Os01g54380 LOC_Os07g25430 LOC_Os12g32210 LOC_Os03g25260 LOC_Os11g15610 LOC_Os02g51840
LOC_Os12g32200 LOC_Os11g14170 LOC_Os01g55170 LOC_Os12g39070 LOC_Os01g12220 LOC_Os09g29080 LOC_Os12g06550 LOC_Os01g71810 LOC_Os12g01960 LOC_Os03g03390 LOC_Os01g54390 LOC_Os10g35750 LOC_Os02g05620 LOC_Os03g07840 LOC_Os11g20320 LOC_Os12g35990 LOC_Os03g24890 LOC_Os12g10240 LOC_Os07g42950 LOC_Os07g40510 LOC_Os04g18790 LOC_Os03g08820 LOC_Os07g03260 LOC_Os10g27060 LOC_Os08g33460
LOC_Os11g17520 LOC_Os12g39080 LOC_Os02g11850 LOC_Os07g28360 LOC_Os07g43604 LOC_Os06g03920 LOC_Os07g45360 LOC_Os02g21460 LOC_Os01g26100 LOC_Os02g56910 LOC_Os11g32390 LOC_Os03g53890 LOC_Os02g32570 LOC_Os05g01750 LOC_Os02g14460 LOC_Os02g50670 LOC_Os03g38860 LOC_Os10g29150 LOC_Os01g07160 LOC_Os09g12210 LOC_Os04g40650 LOC_Os01g62620 LOC_Os05g23550 LOC_Os05g26660 LOC_Os08g06830
LOC_Os04g57480 LOC_Os08g09100 LOC_Os05g07730 LOC_Os12g01220 LOC_Os08g29900 LOC_Os01g68810 LOC_Os07g17390 LOC_Os01g08960 LOC_Os02g08180 LOC_Os03g46750 LOC_Os01g62040 LOC_Os03g32526 LOC_Os06g17950 LOC_Os01g57410 LOC_Os03g42880 LOC_Os06g10920 LOC_Os02g39370 LOC_Os03g10224 LOC_Os05g45270 LOC_Os07g33954 LOC_Os07g41190 LOC_Os11g37010 LOC_Os01g51770 LOC_Os11g29230 LOC_Os06g39410
LOC_Os03g22320 LOC_Os03g13640 LOC_Os07g37790 LOC_Os01g53820 LOC_Os12g02550 LOC_Os11g06680 LOC_Os12g32380 LOC_Os05g48670 LOC_Os02g09860 LOC_Os02g47440 LOC_Os03g58910 LOC_Os10g32740 LOC_Os08g04810 LOC_Os10g26730 LOC_Os06g30910 LOC_Os01g36229 LOC_Os01g58230 LOC_Os10g37410 LOC_Os01g18680 LOC_Os06g10690 LOC_Os07g32530 LOC_Os10g34180 LOC_Os01g41740 LOC_Os12g03540 LOC_Os08g03990
LOC_Os02g01910 LOC_Os02g49620 LOC_Os03g05420 LOC_Os01g12610 LOC_Os04g23849 LOC_Os01g46710 LOC_Os04g40500 LOC_Os12g43610 LOC_Os03g45180 LOC_Os02g14929 LOC_Os11g30030 LOC_Os12g18770 LOC_Os01g53840 LOC_Os01g21585 LOC_Os07g02490 LOC_Os04g59400 LOC_Os10g28430 LOC_Os11g17360 LOC_Os05g12808 LOC_Os02g57510 LOC_Os12g06120 LOC_Os08g44480 LOC_Os12g41620 LOC_Os07g49300 LOC_Os04g41120
LOC_Os06g40090 LOC_Os06g01190 LOC_Os08g17920 LOC_Os08g40890 LOC_Os05g08040 LOC_Os01g42950 LOC_Os05g02400 LOC_Os02g44599 LOC_Os05g28020 LOC_Os03g48380 LOC_Os11g47300 LOC_Os04g36610 LOC_Os06g17140 LOC_Os01g43250 LOC_Os04g42270 LOC_Os02g49610 LOC_Os12g03990 LOC_Os04g41510 LOC_Os02g52280 LOC_Os12g43370 LOC_Os05g08350 LOC_Os01g12500 LOC_Os10g04610 LOC_Os01g65320 LOC_Os08g28980
LOC_Os03g48850 LOC_Os11g27380 LOC_Os09g39950 LOC_Os01g03464 LOC_Os01g13730 LOC_Os01g64590 LOC_Os07g34270 LOC_Os01g42630 LOC_Os05g33760 LOC_Os09g15530 LOC_Os09g28440 LOC_Os07g41180 LOC_Os03g10220 LOC_Os01g07050 LOC_Os06g28870 LOC_Os01g41410 LOC_Os06g16040 LOC_Os11g29260 LOC_Os02g22780 LOC_Os03g30290 LOC_Os10g41740 LOC_Os02g24134 LOC_Os01g35840 LOC_Os03g41879 LOC_Os09g26740
LOC_Os04g21650 LOC_Os02g10280 LOC_Os06g01860 LOC_Os05g25480 LOC_Os05g47890 LOC_Os03g01790 LOC_Os07g17520 LOC_Os06g43790 LOC_Os01g67314 LOC_Os03g01530 LOC_Os02g25490 LOC_Os09g15320 LOC_Os10g12320 LOC_Os04g30230 LOC_Os07g18140 LOC_Os10g41660 LOC_Os02g03000 LOC_Os03g11040 LOC_Os03g56241 LOC_Os04g50730 LOC_Os10g06700 LOC_Os11g13920 LOC_Os12g27070 LOC_Os06g35770 LOC_Os04g40130
LOC_Os09g19830 LOC_Os12g36160 LOC_Os09g32650 LOC_Os05g01950 LOC_Os05g37884 LOC_Os03g46200 LOC_Os06g01470 LOC_Os06g50870 LOC_Os12g37110 LOC_Os01g08880 LOC_Os11g38170 LOC_Os06g07580 LOC_Os09g19940 LOC_Os11g30450 LOC_Os03g32630 LOC_Os11g32870 LOC_Os06g09060 LOC_Os03g29630 LOC_Os05g37490 LOC_Os10g30420 LOC_Os12g18210 LOC_Os08g40030 LOC_Os02g31210 LOC_Os02g52770 LOC_Os02g57340
LOC_Os03g61600 LOC_Os08g18030 LOC_Os02g54200 LOC_Os01g62640 LOC_Os07g13980 LOC_Os04g59494 LOC_Os10g23204 LOC_Os02g42330 LOC_Os07g45250 LOC_Os01g41250 LOC_Os03g44780 LOC_Os12g11620 LOC_Os08g41840 LOC_Os09g39034 LOC_Os07g42880 LOC_Os11g39670 LOC_Os01g01115 LOC_Os03g55090 LOC_Os05g31290 LOC_Os01g46800 LOC_Os05g46300 LOC_Os07g45194 LOC_Os01g17065 LOC_Os04g14980 LOC_Os01g63710
LOC_Os02g58520 LOC_Os09g28050 LOC_Os07g32430 LOC_Os06g42840 LOC_Os05g44780 LOC_Os04g56939 LOC_Os03g56300 LOC_Os08g05290 LOC_Os06g17130 LOC_Os01g08820 LOC_Os09g26650 LOC_Os01g04110 LOC_Os08g26860 LOC_Os01g15300 LOC_Os12g38550 LOC_Os06g14960 LOC_Os03g02310 LOC_Os09g15870 LOC_Os05g36320 LOC_Os04g58600 LOC_Os02g33900 LOC_Os09g39550 LOC_Os08g32750 LOC_Os12g17770 LOC_Os01g45060
LOC_Os01g70100 LOC_Os10g04010 LOC_Os07g41910 LOC_Os01g68524 LOC_Os12g03270 LOC_Os09g36420 LOC_Os07g14330 LOC_Os01g08680 LOC_Os10g36480 LOC_Os01g64790 LOC_Os09g04490 LOC_Os03g19490 LOC_Os01g56140 LOC_Os06g44250 LOC_Os02g57170 LOC_Os06g49350 LOC_Os12g23300 LOC_Os01g15510 LOC_Os08g07640 LOC_Os06g34880 LOC_Os09g39540 LOC_Os04g59460 LOC_Os08g13090 LOC_Os01g23970 LOC_Os09g36460
LOC_Os05g35630 LOC_Os01g21290 LOC_Os04g34030 LOC_Os02g13530 LOC_Os05g46270 LOC_Os04g32390 LOC_Os09g19734 LOC_Os11g05730 LOC_Os05g08410 LOC_Os09g19390 LOC_Os09g02690 LOC_Os01g63570 LOC_Os07g27780 LOC_Os12g03790 LOC_Os02g03540 LOC_Os04g21980 LOC_Os02g01920 LOC_Os12g16760 LOC_Os08g01870 LOC_Os11g04890 LOC_Os07g44350 LOC_Os01g04130 LOC_Os07g26720 LOC_Os11g29190 LOC_Os03g63700
LOC_Os01g10820 LOC_Os07g37550 LOC_Os01g57580 LOC_Os03g46600 LOC_Os03g61290 LOC_Os10g21479 LOC_Os05g02410 LOC_Os07g41330 LOC_Os05g27940 LOC_Os07g39720 LOC_Os09g03690 LOC_Os02g06830 LOC_Os06g12070 LOC_Os07g10720 LOC_Os02g57000 LOC_Os05g31700 LOC_Os02g33890 LOC_Os01g12780 LOC_Os02g52290 LOC_Os09g07110 LOC_Os01g41600 LOC_Os07g49290 LOC_Os07g05800 LOC_Os07g24230 LOC_Os07g07620
LOC_Os04g10230 LOC_Os02g04460 LOC_Os08g02190 LOC_Os08g32350 LOC_Os08g01650 LOC_Os05g41080 LOC_Os04g56000 LOC_Os01g10780 LOC_Os02g15130 LOC_Os04g51360 LOC_Os10g34570 LOC_Os09g31050 LOC_Os05g46570 LOC_Os03g53720 LOC_Os04g03000 LOC_Os07g33520 LOC_Os06g04780 LOC_Os02g01250 LOC_Os01g70290 LOC_Os07g36930 LOC_Os08g15090 LOC_Os11g30690 LOC_Os10g41590 LOC_Os10g32570 LOC_Os03g34040
LOC_Os04g56810 LOC_Os02g46130 LOC_Os09g27070 LOC_Os05g26120 LOC_Os03g15560 LOC_Os12g31340 LOC_Os02g52900 LOC_Os05g41110 LOC_Os10g27330 LOC_Os12g06800 LOC_Os11g39820 LOC_Os11g47860 LOC_Os02g35590 LOC_Os06g13580 LOC_Os11g04370 LOC_Os04g52570 LOC_Os02g51850 LOC_Os01g74600 LOC_Os01g23180 LOC_Os01g39250 LOC_Os12g40500 LOC_Os05g09580 LOC_Os07g25420 LOC_Os03g27040 LOC_Os07g03980
LOC_Os02g34960 LOC_Os03g11980 LOC_Os03g54063 LOC_Os02g17450 LOC_Os10g41810 LOC_Os04g53550 LOC_Os07g17490 LOC_Os02g01720 LOC_Os01g41230 LOC_Os04g35480 LOC_Os04g23240 LOC_Os03g57290 LOC_Os03g02620 LOC_Os02g22460 LOC_Os12g21870 LOC_Os07g28170 LOC_Os11g40480 LOC_Os03g63720 LOC_Os02g53169 LOC_Os12g05640 LOC_Os09g03250 LOC_Os06g46570 LOC_Os05g34220 LOC_Os11g06330 LOC_Os02g49260
LOC_Os05g43050 LOC_Os02g13190 LOC_Os12g31370 LOC_Os03g08140 LOC_Os03g29740 LOC_Os03g26310 LOC_Os02g09880 LOC_Os09g39390 LOC_Os03g63400 LOC_Os08g39600 LOC_Os10g28130 LOC_Os03g42040 LOC_Os10g35330 LOC_Os02g50360 LOC_Os11g40140 LOC_Os11g41830 LOC_Os07g02300 LOC_Os02g57980 LOC_Os01g09246 LOC_Os03g32330 LOC_Os05g27960 LOC_Os03g11130 LOC_Os08g01840 LOC_Os01g44180 LOC_Os01g21940
LOC_Os04g39160 LOC_Os09g24320 LOC_Os12g42090 LOC_Os01g59990 LOC_Os10g25300 LOC_Os09g28250 LOC_Os10g36090 LOC_Os03g62100 LOC_Os08g40615 LOC_Os12g10640 LOC_Os08g33650 LOC_Os08g13690 LOC_Os04g50040 LOC_Os12g07920 LOC_Os05g18250 LOC_Os03g02980 LOC_Os11g35762 LOC_Os03g48050 LOC_Os02g49360 LOC_Os03g05160 LOC_Os03g62140 LOC_Os12g13140 LOC_Os01g34620 LOC_Os07g26240 LOC_Os01g17150
LOC_Os07g28840 LOC_Os11g36070 LOC_Os07g36260 LOC_Os07g35680 LOC_Os07g03200 LOC_Os05g03060 LOC_Os05g16860 LOC_Os05g44950 LOC_Os08g06810 LOC_Os04g56646 LOC_Os05g48422 LOC_Os06g16560 LOC_Os08g16540 LOC_Os06g10450 LOC_Os02g30800 LOC_Os06g30830 LOC_Os10g41730 LOC_Os05g48520 LOC_Os08g15070 LOC_Os02g07310 LOC_Os10g28820 LOC_Os04g33300 LOC_Os12g40550 LOC_Os03g08800 LOC_Os10g36750
LOC_Os03g42720 LOC_Os12g38000 LOC_Os02g58630 LOC_Os02g01810 LOC_Os01g57480 LOC_Os07g33570 LOC_Os03g22740 LOC_Os06g28720 LOC_Os02g57590 LOC_Os08g06160 LOC_Os06g48630 LOC_Os02g56950 LOC_Os01g22490 LOC_Os08g08060 LOC_Os07g44299 LOC_Os06g51210 LOC_Os03g05806 LOC_Os11g17480 LOC_Os03g30220 LOC_Os04g46620 LOC_Os02g57180 LOC_Os02g40430 LOC_Os02g35150 LOC_Os02g21050 LOC_Os02g17650
LOC_Os01g61420 LOC_Os05g37920 LOC_Os03g44720 LOC_Os06g43680 LOC_Os06g51110 LOC_Os07g44360 LOC_Os04g34180 LOC_Os01g39136 LOC_Os12g36740 LOC_Os04g15680 LOC_Os04g53030 LOC_Os03g04390 LOC_Os05g01500 LOC_Os03g49220 LOC_Os01g58410 LOC_Os04g35390 LOC_Os12g06570 LOC_Os03g50220 LOC_Os03g41612 LOC_Os06g33210 LOC_Os02g48160 LOC_Os07g12400 LOC_Os04g31670 LOC_Os06g28970 LOC_Os06g51400
LOC_Os01g25100 LOC_Os02g18580 LOC_Os12g08720 LOC_Os09g09790 LOC_Os02g35600 LOC_Os02g19280 LOC_Os08g06070 LOC_Os12g34260 LOC_Os12g01230 LOC_Os09g26670 LOC_Os02g43830 LOC_Os01g06454 LOC_Os10g22170 LOC_Os07g12660 LOC_Os02g50940 LOC_Os07g26350 LOC_Os06g34540 LOC_Os01g53230 LOC_Os03g29730 LOC_Os07g05930 LOC_Os01g74610 LOC_Os03g21980 LOC_Os01g42210 LOC_Os02g03930 LOC_Os08g19850
LOC_Os06g09570 LOC_Os03g25304 LOC_Os04g42530 LOC_Os03g29910 LOC_Os05g42360 LOC_Os08g44420 LOC_Os01g13590 LOC_Os10g15310 LOC_Os12g24270 LOC_Os06g48280 LOC_Os10g32820 LOC_Os02g55950 LOC_Os07g07740 LOC_Os12g41430 LOC_Os07g23510 LOC_Os10g22610 LOC_Os01g60480 LOC_Os02g44124 LOC_Os01g69900 LOC_Os06g48660 LOC_Os02g56020 LOC_Os01g19190 LOC_Os03g55450 LOC_Os01g05350 LOC_Os01g60790
LOC_Os09g07570 LOC_Os07g10690 LOC_Os06g07474 LOC_Os12g34854 LOC_Os10g36490 LOC_Os10g23230

Targets with a motif in a conserved element (2226):
LOC_Os07g01920, LOC_Os01g67210, LOC_Os06g15360, LOC_Os09g32025, LOC_Os04g33480, LOC_Os08g14220, LOC_Os09g21670, LOC_Os11g17040, LOC_Os03g62230, LOC_Os09g27850, LOC_Os03g61560, LOC_Os06g05090, LOC_Os07g07210, LOC_Os10g34370, LOC_Os07g38150, LOC_Os06g40770, LOC_Os03g24200, LOC_Os08g43300, LOC_Os04g33280, LOC_Os12g04850, LOC_Os04g04320, LOC_Os03g18160, LOC_Os10g34071, LOC_Os01g58470, LOC_Os03g62160,
LOC_Os11g03530, LOC_Os08g23360, LOC_Os04g52300, LOC_Os12g03190, LOC_Os01g06470, LOC_Os02g35890, LOC_Os01g05850, LOC_Os11g24500, LOC_Os10g19330, LOC_Os08g44960, LOC_Os05g40180, LOC_Os01g61830, LOC_Os04g52060, LOC_Os09g39590, LOC_Os03g53740, LOC_Os03g23020, LOC_Os02g53260, LOC_Os04g43030, LOC_Os04g39260, LOC_Os09g01360, LOC_Os04g58780, LOC_Os06g45220, LOC_Os01g57900, LOC_Os05g36140, LOC_Os09g34190,
LOC_Os02g07350, LOC_Os03g03110, LOC_Os01g51230, LOC_Os05g33460, LOC_Os02g04110, LOC_Os09g14680, LOC_Os12g37419, LOC_Os12g08820, LOC_Os10g07420, LOC_Os06g24370, LOC_Os07g46700, LOC_Os02g13900, LOC_Os09g24570, LOC_Os09g39810, LOC_Os01g67570, LOC_Os05g41300, LOC_Os03g11220, LOC_Os02g30330, LOC_Os02g38170, LOC_Os01g71150, LOC_Os02g43490, LOC_Os06g01960, LOC_Os04g35200, LOC_Os03g59020, LOC_Os03g08940,
LOC_Os06g24500, LOC_Os02g39320, LOC_Os03g20190, LOC_Os09g29370, LOC_Os03g56320, LOC_Os10g37670, LOC_Os08g34270, LOC_Os04g54850, LOC_Os07g43540, LOC_Os03g21419, LOC_Os02g18650, LOC_Os03g17520, LOC_Os08g26544, LOC_Os06g09830, LOC_Os02g11950, LOC_Os01g65810, LOC_Os12g04424, LOC_Os01g40640, LOC_Os04g35650, LOC_Os01g49290, LOC_Os10g05000, LOC_Os10g40390, LOC_Os12g08150, LOC_Os07g06410, LOC_Os06g11330,
LOC_Os03g01960, LOC_Os10g26660, LOC_Os04g35090, LOC_Os01g68710, LOC_Os04g48840, LOC_Os01g53810, LOC_Os03g44820, LOC_Os02g55250, LOC_Os02g48720, LOC_Os08g43080, LOC_Os02g44850, LOC_Os03g10420, LOC_Os01g66240, LOC_Os07g08180, LOC_Os01g36930, LOC_Os02g40420, LOC_Os03g63670, LOC_Os01g62210, LOC_Os10g30070, LOC_Os05g05560, LOC_Os06g48290, LOC_Os08g02130, LOC_Os09g29550, LOC_Os02g43912, LOC_Os06g41990,
LOC_Os10g35140, LOC_Os03g13190, LOC_Os01g58220, LOC_Os01g03650, LOC_Os06g36940, LOC_Os09g16070, LOC_Os01g56640, LOC_Os05g06140, LOC_Os03g30870, LOC_Os01g19470, LOC_Os07g19470, LOC_Os04g38060, LOC_Os01g05140, LOC_Os06g06480, LOC_Os03g27460, LOC_Os02g01560, LOC_Os12g01950, LOC_Os02g35160, LOC_Os01g65330, LOC_Os04g04030, LOC_Os05g25070, LOC_Os12g40130, LOC_Os07g12810, LOC_Os10g30100, LOC_Os01g04860,
LOC_Os03g09920, LOC_Os02g37010, LOC_Os10g36260, LOC_Os07g05110, LOC_Os01g57620, LOC_Os04g56320, LOC_Os07g40930, LOC_Os01g10490, LOC_Os08g02080, LOC_Os01g10760, LOC_Os08g06344, LOC_Os08g11320, LOC_Os03g21900, LOC_Os08g44040, LOC_Os06g04722, LOC_Os01g03070, LOC_Os06g09380, LOC_Os09g08330, LOC_Os07g45300, LOC_Os03g38800, LOC_Os01g56990, LOC_Os02g01930, LOC_Os08g16840, LOC_Os07g02780, LOC_Os07g46600,
LOC_Os06g01370, LOC_Os02g38190, LOC_Os07g45320, LOC_Os07g19494, LOC_Os03g30400, LOC_Os11g13420, LOC_Os02g01940, LOC_Os01g55730, LOC_Os02g50000, LOC_Os07g34730, LOC_Os02g29400, LOC_Os02g32070, LOC_Os01g68450, LOC_Os01g38660, LOC_Os06g40600, LOC_Os05g51810, LOC_Os12g38230, LOC_Os09g12560, LOC_Os06g49530, LOC_Os04g44290, LOC_Os08g41420, LOC_Os06g41060, LOC_Os01g07350, LOC_Os03g42799, LOC_Os02g33140,
LOC_Os02g34570, LOC_Os08g37250, LOC_Os04g37520, LOC_Os08g28200, LOC_Os01g49670, LOC_Os10g08930, LOC_Os03g54890, LOC_Os01g53940, LOC_Os08g05480, LOC_Os10g32300, LOC_Os03g15290, LOC_Os08g20120, LOC_Os03g13480, LOC_Os07g40320, LOC_Os08g44240, LOC_Os07g13590, LOC_Os07g46500, LOC_Os03g39370, LOC_Os06g19380, LOC_Os09g31522, LOC_Os04g20630, LOC_Os08g34249, LOC_Os01g56910, LOC_Os12g18630, LOC_Os06g20030,
LOC_Os06g20354, LOC_Os07g02540, LOC_Os06g08760, LOC_Os01g65200, LOC_Os07g09630, LOC_Os03g53780, LOC_Os09g21840, LOC_Os12g23150, LOC_Os01g53460, LOC_Os11g03410, LOC_Os07g46300, LOC_Os04g36720, LOC_Os09g08430, LOC_Os01g70120, LOC_Os01g32140, LOC_Os01g71180, LOC_Os12g07190, LOC_Os09g32976, LOC_Os08g34640, LOC_Os05g42120, LOC_Os04g48330, LOC_Os02g27960, ChrUn.fgenesh.gene.85, LOC_Os02g38840, LOC_Os01g11260,
LOC_Os03g55880, LOC_Os03g62480, LOC_Os10g29690, LOC_Os05g19280, LOC_Os07g44940, LOC_Os03g24160, LOC_Os03g49450, LOC_Os01g12940, LOC_Os04g38250, LOC_Os02g47040, LOC_Os08g41350, LOC_Os06g12210, LOC_Os01g57660, LOC_Os03g18480, LOC_Os09g31990, LOC_Os01g74190, LOC_Os12g41715, LOC_Os01g37800, LOC_Os09g15810, LOC_Os11g44260, LOC_Os04g35300, LOC_Os06g21830, LOC_Os02g53440, LOC_Os04g14140, LOC_Os03g05460,
LOC_Os06g19460, LOC_Os02g57500, LOC_Os06g13650, LOC_Os05g01470, LOC_Os10g25210, LOC_Os04g56350, LOC_Os07g01930, LOC_Os05g23440, LOC_Os01g61044, LOC_Os11g01210, LOC_Os07g45210, LOC_Os02g58590, LOC_Os06g07090, LOC_Os02g02330, LOC_Os01g72205, LOC_Os05g07050, LOC_Os05g46280, LOC_Os01g47780, LOC_Os11g11340, LOC_Os03g55730, LOC_Os04g46370, LOC_Os08g37320, LOC_Os03g18000, LOC_Os04g04310, LOC_Os06g40200,
LOC_Os07g02460, LOC_Os01g40400, LOC_Os02g10370, LOC_Os06g07860, LOC_Os07g39430, LOC_Os07g31850, LOC_Os04g40840, LOC_Os03g61140, LOC_Os05g06840, LOC_Os03g35920, LOC_Os12g02880, LOC_Os01g72730, LOC_Os08g05530, LOC_Os12g10690, LOC_Os04g31804, LOC_Os11g01594, LOC_Os02g12600, LOC_Os07g32900, LOC_Os09g32190, LOC_Os05g28750, LOC_Os01g42470, LOC_Os01g62670, LOC_Os11g37930, LOC_Os01g07490, LOC_Os02g05050,
LOC_Os04g35290, LOC_Os03g59650, LOC_Os04g54420, LOC_Os02g43810, LOC_Os04g17130, LOC_Os09g36890, LOC_Os11g32280, LOC_Os06g36000, LOC_Os02g02850, LOC_Os10g11340, LOC_Os04g20930, LOC_Os04g52800, LOC_Os01g69890, LOC_Os09g32020, LOC_Os01g62650, LOC_Os09g19980, LOC_Os04g14370, ChrUn.fgenesh.gene.68, LOC_Os09g35670, LOC_Os08g06230, LOC_Os03g55140, LOC_Os01g43260, LOC_Os11g47260, LOC_Os08g37940, LOC_Os01g42140,
LOC_Os09g25600, LOC_Os03g63554, LOC_Os02g58200, LOC_Os02g54290, LOC_Os01g47360, LOC_Os02g44102, LOC_Os07g37220, LOC_Os03g03870, LOC_Os10g40010, LOC_Os11g06750, LOC_Os10g29570, LOC_Os12g37620, LOC_Os03g36910, LOC_Os03g58720, LOC_Os04g51700, LOC_Os03g10590, LOC_Os01g70330, LOC_Os03g06210, LOC_Os08g02640, LOC_Os07g46440, LOC_Os05g38490, LOC_Os01g34330, LOC_Os02g10940, LOC_Os05g07000, LOC_Os05g48290,
LOC_Os11g10330, LOC_Os04g47280, LOC_Os01g34080, LOC_Os04g22060, LOC_Os06g37070, LOC_Os04g53440, LOC_Os04g46110, LOC_Os07g47370, LOC_Os10g17740, LOC_Os07g46800, LOC_Os01g52880, LOC_Os04g51990, LOC_Os05g28280, LOC_Os01g08300, LOC_Os05g28720, LOC_Os08g24434, LOC_Os01g72980, LOC_Os11g25920, LOC_Os08g16780, LOC_Os02g44280, LOC_Os02g49280, LOC_Os03g46310, LOC_Os09g30290, LOC_Os01g53170, LOC_Os01g73590,
LOC_Os04g50760, LOC_Os05g06360, LOC_Os01g59340, LOC_Os10g42100, LOC_Os07g35720, LOC_Os11g04070, LOC_Os01g07610, LOC_Os07g36170, LOC_Os12g03170, LOC_Os04g17120, LOC_Os09g21250, LOC_Os02g13290, LOC_Os03g52940, LOC_Os08g08220, LOC_Os05g38190, LOC_Os01g57370, LOC_Os06g40020, LOC_Os08g35060, LOC_Os09g15830, LOC_Os03g13770, LOC_Os07g42324, LOC_Os02g58300, LOC_Os08g44520, LOC_Os01g65260, LOC_Os02g08120
